Pathway: Arginine and proline metabolism - Paraburkholderia ginsengisoli
KEGG pathway pgis00330
Organism: Paraburkholderia ginsengisoli (Prokaryotes > Bacteria > Betaproteobacteria > Paraburkholderia)
Derived from the reference map by orthology, which does not show that the pathway is active here.
Class: Metabolism > Amino acid metabolism

[Arginine succinyltransferase pathway, arginine => glutamate (module M00879, complete in this genome)]
1) L-Arginine => N2-Succinyl-L-arginine. Succinyl-CoA + L-Arginine <=> CoA + N2-Succinyl-L-arginine (R00832, EC 2.3.1.109). Catalysed by arginine N-succinyltransferase: astA (I6I06_05910), aruF (I6I06_05915).
2) N2-Succinyl-L-arginine => N2-Succinyl-L-ornithine. N2-Succinyl-L-arginine + 2 H2O <=> N2-Succinyl-L-ornithine + CO2 + 2 Ammonia (R04189, EC 3.5.3.23). Catalysed by succinylarginine dihydrolase: astB (I6I06_05900).
3) N2-Succinyl-L-ornithine => N-Succinyl-L-glutamate 5-semialdehyde. N2-Succinyl-L-ornithine + 2-Oxoglutarate <=> N-Succinyl-L-glutamate 5-semialdehyde + L-Glutamate (R04217, EC 2.6.1.81). Catalysed by succinylornithine aminotransferase: I6I06_05920.
4) N-Succinyl-L-glutamate 5-semialdehyde => N-Succinyl-L-glutamate. N-Succinyl-L-glutamate 5-semialdehyde + NAD+ + H2O <=> N-Succinyl-L-glutamate + NADH + H+ (R05049, EC 1.2.1.71). Catalysed by succinylglutamic semialdehyde dehydrogenase: astD (I6I06_05905).
5) N-Succinyl-L-glutamate => L-Glutamate. N-Succinyl-L-glutamate + H2O <=> L-Glutamate + Succinate (R00411, EC 3.5.1.96). Catalysed by succinylglutamate desuccinylase: astE (I6I06_05895).

[Proline biosynthesis, glutamate => proline (module M00015, complete in this genome)]
1) L-Glutamate => L-Glutamyl 5-phosphate. ATP + L-Glutamate <=> ADP + L-Glutamyl 5-phosphate (R00239, EC 2.7.2.11). Catalysed by glutamate 5-kinase: I6I06_14200.
2) L-Glutamyl 5-phosphate => L-Glutamate 5-semialdehyde. L-Glutamate 5-semialdehyde + Orthophosphate + NADP+ <=> L-Glutamyl 5-phosphate + NADPH + H+ (R03313, EC 1.2.1.41). Catalysed by glutamate-5-semialdehyde dehydrogenase: I6I06_14540.
3) L-Glutamate 5-semialdehyde <=> (S)-1-Pyrroline-5-carboxylate. L-Glutamate 5-semialdehyde <=> (S)-1-Pyrroline-5-carboxylate + H2O (R03314). Non-enzymatic.
4) (S)-1-Pyrroline-5-carboxylate <=> L-Proline. L-Proline + NADP+ <=> (S)-1-Pyrroline-5-carboxylate + NADPH + H+ (R01251, EC 1.5.1.2). Catalysed by pyrroline-5-carboxylate reductase: I6I06_09155.

[GABA biosynthesis, eukaryotes, putrescine => GABA (module M00135, complete in this genome)]
1) Putrescine => N-Acetylputrescine. Reaction R01156. No gene is listed for this step.
2) N-Acetylputrescine => N4-Acetylaminobutanal. N-Acetylputrescine + H2O + Oxygen <=> N4-Acetylaminobutanal + Ammonia + Hydrogen peroxide (R04025, EC 1.4.3.4). Catalysed by monoamine oxidase: I6I06_23540.
3) N4-Acetylaminobutanal => 4-Acetamidobutanoate. N4-Acetylaminobutanal + NAD+ + H2O <=> 4-Acetamidobutanoate + NADH + H+ (R05050, EC 1.2.1.3). Catalysed by aldehyde dehydrogenase (NAD+): I6I06_07635, I6I06_18545, I6I06_19210.
4) 4-Acetamidobutanoate => 4-Aminobutanoate. Reaction R01987. No gene is listed for this step.

[Proline degradation, proline => glutamate (module M00970, complete in this genome)]
1) L-Proline => (S)-1-Pyrroline-5-carboxylate. L-Proline + Quinone <=> (S)-1-Pyrroline-5-carboxylate + Hydroquinone (R01253, EC 1.5.5.2). Catalysed by RHH-type transcriptional regulator, proline utilization regulon repressor / proline dehydrogenase / delta 1-pyrroline-5-carboxylate dehydrogenase: putA (I6I06_11810).
2) (S)-1-Pyrroline-5-carboxylate <=> L-Glutamate 5-semialdehyde. L-Glutamate 5-semialdehyde <=> (S)-1-Pyrroline-5-carboxylate + H2O (R03314). Non-enzymatic.
3) L-Glutamate 5-semialdehyde => L-Glutamate. L-Glutamate 5-semialdehyde + NADP+ + H2O <=> L-Glutamate + NADPH + H+ (R13148, EC 1.2.1.88). Catalysed by RHH-type transcriptional regulator, proline utilization regulon repressor / proline dehydrogenase / delta 1-pyrroline-5-carboxylate dehydrogenase: putA.

[Polyamine biosynthesis, arginine => agmatine => putrescine => spermidine (module M00133, partly present)]
1) L-Arginine => Agmatine. L-Arginine <=> Agmatine + CO2 (R00566, EC 4.1.1.19). Catalysed by arginine decarboxylase: I6I06_07930.
2) Agmatine => Putrescine. Reaction R01157. No gene is listed for this step.
3) New starting compound: S-Adenosyl-L-methionine => S-Adenosylmethioninamine. Reaction R00178. No gene is listed for this step.
4) S-Adenosylmethioninamine + Putrescine => Spermidine. S-Adenosylmethioninamine + Putrescine <=> 5'-Methylthioadenosine + Spermidine (R01920, EC 2.5.1.16). Catalysed by spermidine synthase: speE (I6I06_14465).

[Further reactions]
- gamma-L-Glutamylputrescine => gamma-Glutamyl-gamma-aminobutyraldehyde. gamma-L-Glutamylputrescine + H2O + Oxygen <=> gamma-Glutamyl-gamma-aminobutyraldehyde + Ammonia + Hydrogen peroxide (R07415, EC 1.4.3.-). Catalysed by gamma-glutamylputrescine oxidase: I6I06_25070, I6I06_26640.
- (S)-1-Pyrroline-5-carboxylate <=> L-Proline. L-Proline + NAD+ <=> (S)-1-Pyrroline-5-carboxylate + NADH + H+ (R01248, EC 1.5.1.2). Catalysed by pyrroline-5-carboxylate reductase: I6I06_09155.
- 4-Guanidinobutanamide => 4-Guanidinobutanoate. 4-Guanidinobutanamide + H2O <=> 4-Guanidinobutanoate + Ammonia (R03180, EC 3.5.1.4). Catalysed by amidase: I6I06_03800, I6I06_10735, I6I06_19115.
- 4-Guanidinobutanoate <=> 4-Aminobutanoate. 4-Guanidinobutanoate + H2O <=> 4-Aminobutanoate + Urea (R01990, EC 3.5.3.7). Catalysed by guanidinobutyrase: speB (I6I06_07840).
- Octopine => L-Arginine. Octopine + H2O + Acceptor <=> L-Arginine + Pyruvate + Reduced acceptor (R12707). Catalysed by octopine oxidase subunit A: I6I06_23500, I6I06_26560; octopine oxidase subunit B: I6I06_23510, I6I06_26570.
- L-Arginine => 5-Guanidino-2-oxopentanoate. L-Arginine + Pyruvate <=> 5-Guanidino-2-oxopentanoate + L-Alanine (R08197, EC 2.6.1.84). Catalysed by arginine:pyruvate transaminase: I6I06_23795.
- 4-Aminobutyraldehyde => 4-Aminobutanoate. 4-Aminobutyraldehyde + NADP+ + H2O <=> 4-Aminobutanoate + NADPH + H+ (R01986, EC 1.2.1.3). Catalysed by aldehyde dehydrogenase (NAD+): I6I06_07635, I6I06_18545, I6I06_19210.
- 4-Aminobutyraldehyde => 4-Aminobutanoate. 4-Aminobutyraldehyde + NAD+ + H2O <=> 4-Aminobutanoate + NADH + H+ (R02549, EC 1.2.1.3). Catalysed by aldehyde dehydrogenase (NAD+): I6I06_07635, I6I06_18545, I6I06_19210.
- Putrescine => N-Acetylputrescine. Acetyl-CoA + Putrescine <=> CoA + N-Acetylputrescine (R01154, EC 2.3.1.57). Catalysed by diamine N-acetyltransferase: speG (I6I06_11415).
- Putrescine => 4-Aminobutyraldehyde. Putrescine + Pyruvate <=> 4-Aminobutyraldehyde + L-Alanine (R08714, EC 2.6.1.113). Catalysed by putrescine---pyruvate transaminase: I6I06_24525.
- Creatinine => N-Methylhydantoin. Creatinine + H2O <=> N-Methylhydantoin + Ammonia (R02922, EC 3.5.4.21). Catalysed by cytosine/creatinine deaminase: I6I06_01525.
- L-Glutamate 5-semialdehyde => L-Glutamate. L-Glutamate 5-semialdehyde + NAD+ + H2O <=> L-Glutamate + NADH + H+ (R00245, EC 1.2.1.88). Catalysed by RHH-type transcriptional regulator, proline utilization regulon repressor / proline dehydrogenase / delta 1-pyrroline-5-carboxylate dehydrogenase: putA.
- (S)-1-Pyrroline-5-carboxylate => L-Glutamate. (S)-1-Pyrroline-5-carboxylate + NAD+ + 2 H2O <=> L-Glutamate + NADH + H+ (R00707, EC 1.2.1.88). Catalysed by RHH-type transcriptional regulator, proline utilization regulon repressor / proline dehydrogenase / delta 1-pyrroline-5-carboxylate dehydrogenase: putA.
- L-1-Pyrroline-3-hydroxy-5-carboxylate => Hydroxyproline. Hydroxyproline + NAD+ <=> L-1-Pyrroline-3-hydroxy-5-carboxylate + NADH + H+ (R03291, EC 1.5.1.2). Catalysed by pyrroline-5-carboxylate reductase: I6I06_09155.
- L-1-Pyrroline-3-hydroxy-5-carboxylate => Hydroxyproline. Hydroxyproline + NADP+ <=> L-1-Pyrroline-3-hydroxy-5-carboxylate + NADPH + H+ (R03293, EC 1.5.1.2). Catalysed by pyrroline-5-carboxylate reductase: I6I06_09155.
- L-4-Hydroxyglutamate semialdehyde => L-erythro-4-Hydroxyglutamate. L-erythro-4-Hydroxyglutamate + NADH + H+ <=> L-4-Hydroxyglutamate semialdehyde + NAD+ + H2O (R05051, EC 1.2.1.88). Catalysed by RHH-type transcriptional regulator, proline utilization regulon repressor / proline dehydrogenase / delta 1-pyrroline-5-carboxylate dehydrogenase: putA.
- L-erythro-4-Hydroxyglutamate => (4R)-4-Hydroxy-2-oxoglutarate. D-Aspartate + (4R)-4-Hydroxy-2-oxoglutarate <=> Oxaloacetate + L-erythro-4-Hydroxyglutamate (R05053, EC 2.6.1.21). Catalysed by D-alanine transaminase: I6I06_10190.
- L-1-Pyrroline-3-hydroxy-5-carboxylate => L-erythro-4-Hydroxyglutamate. L-1-Pyrroline-3-hydroxy-5-carboxylate + NAD+ + 2 H2O <=> L-erythro-4-Hydroxyglutamate + NADH + H+ (R04444, EC 1.2.1.88). Catalysed by RHH-type transcriptional regulator, proline utilization regulon repressor / proline dehydrogenase / delta 1-pyrroline-5-carboxylate dehydrogenase: putA.
- L-1-Pyrroline-3-hydroxy-5-carboxylate => L-erythro-4-Hydroxyglutamate. L-1-Pyrroline-3-hydroxy-5-carboxylate + NADP+ + 2 H2O <=> L-erythro-4-Hydroxyglutamate + NADPH + H+ (R04445, EC 1.2.1.88). Catalysed by RHH-type transcriptional regulator, proline utilization regulon repressor / proline dehydrogenase / delta 1-pyrroline-5-carboxylate dehydrogenase: putA.
- 1-Pyrroline-2-carboxylate => L-Proline. L-Proline + NAD+ <=> 1-Pyrroline-2-carboxylate + NADH + H+ (R01246, EC 1.5.1.1). Catalysed by 1-piperideine-2-carboxylate/1-pyrroline-2-carboxylate reductase [NAD(P)H]: I6I06_21310.
- 1-Pyrroline-2-carboxylate => L-Proline. L-Proline + NADP+ <=> 1-Pyrroline-2-carboxylate + NADPH + H+ (R01249, EC 1.5.1.1). Catalysed by 1-piperideine-2-carboxylate/1-pyrroline-2-carboxylate reductase [NAD(P)H]: I6I06_21310.
- Peptide => L-Proline. Peptide + H2O <=> L-Proline + Peptide (R00135, EC 3.4.11.5). Catalysed by proline iminopeptidase: I6I06_22610.

[Modules complete in this genome]
- GABA biosynthesis, eukaryotes, putrescine => GABA (M00135)
- Proline biosynthesis, glutamate => proline (M00015)
- Arginine succinyltransferase pathway, arginine => glutamate (M00879)
- Proline degradation, proline => glutamate (M00970)
